iron reduction and absorption

Organism: Lactuca sativa
Source: LettuceCyc enzyme list, placed on PMN pathways by enzyme name (computationally predicted pathway/genome database)

Identifier: PWY-5934
Synonyms: Fe(III)-reduction; Fe(II) transport; Fe(III)-chelation and Fe(II) transport; strategy I iron uptake
Pathway class: Iron Metabolism
Evidence in the reference record: experimental
References: PMID 10067892, 11389759, 12084823

Summary (from the reference record of this pathway):
Iron deficiency effects all aspects of plant development especially photosynthesis, respiration, and growth processes. Though abundant in soil iron is frequently in an insoluble form and consequently plants have evolved several tightly regulated strategies to absorb this vital micronutrient. Chelation of Fe3+ by secreted molecules from the plant roots is one such strategy [PMID 17449639]. Under low Fe conditions an iron chelate reductase is induced wich reduce the Fe3+ to Fe2+. This is then taken into the plant by Fe-regulated transporters in the roots, this mechanism is wide spread in non graminaceous plants.

Reaction steps:
1. 2 siderophore-bound Fe(III) + NADH => 2 siderophore-bound Fe(II) + NAD+ + H+ (EC 1.16.1.7; FERRIC-CHELATE-REDUCTASE-RXN)
   enzyme: ferric-chelate reductase (NADH), encoded by LSAT_1_V5_GN_5_14180, LSAT_1_V5_GN_7_3401, LSAT_1_V5_GN_7_54801, LSAT_1_V5_GN_7_3381, LSAT_1_V5_GN_9_57461, LSAT_1_V5_GN_9_81901, LSAT_1_V5_GN_2_131181
2. a siderophore-bound Fe(II) + H+ => a siderophore + Fe2+ (RXN-14960; spontaneous)
3. 2 Fe2+ [out] => 2 Fe2+ [in] (TRANS-RXN-171; location: extracellular space to cytosol)
   enzyme: iron regulated transporter, encoded by LSAT_1_V5_GN_5_159581, LSAT_1_V5_GN_1_36341

Genes (9): LSAT_1_V5_GN_5_14180, LSAT_1_V5_GN_7_3401, LSAT_1_V5_GN_7_54801, LSAT_1_V5_GN_7_3381, LSAT_1_V5_GN_9_57461, LSAT_1_V5_GN_9_81901, LSAT_1_V5_GN_2_131181, LSAT_1_V5_GN_5_159581, LSAT_1_V5_GN_1_36341
